Organism: Nyctereutes procyonoides. Proteins placed by automatic annotation (unreviewed entries).

Sub-pathway: phosphatidylglycerol from CDP-diacylglycerol
Step 1 of 2: CDP-diacylglycerol--glycerol-3-phosphate 1-phosphatidyltransferase (EC 2.7.8.5). Genes: NYPRO_LOCUS1579 (A0A811XVF2)
  a CDP-1,2-diacyl-sn-glycerol + sn-glycerol 3-phosphate = a 1,2-diacyl-sn-glycero-3-phospho-(1'-sn-glycero-3'-phosphate) + CMP + H(+) [RHEA:12593]

Pathway: phosphatidylglycerol biosynthesis (phospholipid metabolism) in Nyctereutes procyonoides.
